Organism: Mycolicibacterium tokaiense. Proteins placed by automatic annotation (unreviewed entries).

Sub-pathway: L-isoleucine from 2-oxobutanoate
Step 1 of 4: acetolactate synthase (EC 2.2.1.6). Genes: ilvH (NCTC10821_00818, A0A378T906), ilvB1 (NCTC10821_00819, A0A378T963), xsc (NCTC10821_01295, A0A378TAH2), ilvG (NCTC10821_00655, A0A378TAI3), ilvX (NCTC10821_02482, A0A378TDT3), mdlC_1 (NCTC10821_02028, A0A378TF57), budB (NCTC10821_03348, A0A378TGP6), iolD (NCTC10821_04923, A0A378TKV0), ilvB_1 (NCTC10821_04744, A0A378TN40), ilvB_3 (NCTC10821_05698, A0A378TNJ0), ilvB_2 (NCTC10821_05396, A0A378TPY2)
  2 pyruvate + H(+) = (2S)-2-acetolactate + CO2 [RHEA:25249]
Step 2 of 4: ketol-acid reductoisomerase (NADP(+)) (EC 1.1.1.86); ketol-acid reductoisomerase [NAD(P)(+)] (EC 1.1.1.383). Genes: ilvC (NCTC10821_00817, A0A378TAY2)
  (2R)-2,3-dihydroxy-3-methylbutanoate + NADP(+) = (2S)-2-acetolactate + NADPH + H(+) [RHEA:22068]
  (2R,3R)-2,3-dihydroxy-3-methylpentanoate + NADP(+) = (S)-2-ethyl-2-hydroxy-3-oxobutanoate + NADPH + H(+) [RHEA:13493]
Step 3 of 4: dihydroxy-acid dehydratase (EC 4.2.1.9). Genes: ilvD_4 (NCTC10821_05532, A0A378TMX2)
  (2R)-2,3-dihydroxy-3-methylbutanoate = 3-methyl-2-oxobutanoate + H2O [RHEA:24809]
  (2R,3R)-2,3-dihydroxy-3-methylpentanoate = (S)-3-methyl-2-oxopentanoate + H2O [RHEA:27694]
Step 3 of 4: dihydroxy-acid dehydratase (EC 4.2.1.9). Genes: ilvD_1 (NCTC10821_03725, A0A378TJ30)
  (2R,3R)-2,3-dihydroxy-3-methylpentanoate = (S)-3-methyl-2-oxopentanoate + H2O [RHEA:27694]
  (2R)-2,3-dihydroxy-3-methylbutanoate = 3-methyl-2-oxobutanoate + H2O [RHEA:24809]
Step 4 of 4: branched-chain-amino-acid transaminase (EC 2.6.1.42). Genes: ilvE_2 (NCTC10821_05432, A0A378TM86)
  L-isoleucine + 2-oxoglutarate = (S)-3-methyl-2-oxopentanoate + L-glutamate [RHEA:24801]
  L-valine + 2-oxoglutarate = 3-methyl-2-oxobutanoate + L-glutamate [RHEA:24813]
  L-leucine + 2-oxoglutarate = 4-methyl-2-oxopentanoate + L-glutamate [RHEA:18321]

Not placed at a step:
Other members. Genes: mdlC_2 (NCTC10821_02029, A0A378TG44)

Pathway: L-isoleucine biosynthesis (amino-acid biosynthesis) in Mycolicibacterium tokaiense.
